# Nicotinate and nicotinamide metabolism - Halomonas halophila
KEGG pathway hhao00760
Organism: Halomonas halophila (Prokaryotes > Bacteria > other Gammaproteobacteria > Halomonas)
Genes are placed on KEGG's reference pathway by orthology. The organism may not use every step.
Class: Metabolism > Metabolism of cofactors and vitamins

NAD biosynthesis, aspartate => quinolinate => NAD (module M00115, complete in this genome)
1. L-Aspartate => Iminoaspartate. L-Aspartate + Oxygen <=> Iminoaspartate + Hydrogen peroxide (R00481, EC 1.4.3.16). Catalysed by L-aspartate oxidase: nadB (QWG60_09795).
2. Iminoaspartate => Quinolinate. Quinolinate + 2 H2O + Orthophosphate <=> Iminoaspartate + Glycerone phosphate (R04292, EC 2.5.1.72). Catalysed by quinolinate synthase: nadA (QWG60_13610).
3. Quinolinate => Nicotinate D-ribonucleotide. Nicotinate D-ribonucleotide + Diphosphate + CO2 <=> Quinolinate + 5-Phospho-alpha-D-ribose 1-diphosphate (R03348, EC 2.4.2.19). Catalysed by nicotinate-nucleotide pyrophosphorylase (carboxylating): nadC (QWG60_13555).
4. Nicotinate D-ribonucleotide <=> Deamino-NAD+. ATP + Nicotinate D-ribonucleotide <=> Diphosphate + Deamino-NAD+ (R03005, EC 2.7.7.1, 2.7.7.18). Catalysed by nicotinate-nucleotide adenylyltransferase: nadD (QWG60_06895); bifunctional NMN adenylyltransferase/nudix hydrolase: QWG60_08215.
5. Deamino-NAD+ => NAD+. ATP + Deamino-NAD+ + L-Glutamine + H2O <=> AMP + Diphosphate + NAD+ + L-Glutamate (R00257, EC 6.3.5.1). Catalysed by NAD+ synthase (glutamine-hydrolysing): QWG60_15000.

Further reactions
  Succinate semialdehyde => Succinate. Succinate semialdehyde + NAD+ + H2O <=> Succinate + NADH + H+ (R00713, EC 1.2.1.16). Catalysed by succinate-semialdehyde dehydrogenase / glutarate-semialdehyde dehydrogenase: QWG60_06125, QWG60_06800.
  Succinate semialdehyde => Succinate. Succinate semialdehyde + NADP+ + H2O <=> Succinate + NADPH + H+ (R00714, EC 1.2.1.16, 1.2.1.79). Catalysed by succinate-semialdehyde dehydrogenase / glutarate-semialdehyde dehydrogenase: QWG60_06125, QWG60_06800.
  Nicotinate D-ribonucleotide <=> Nicotinate. Nicotinate D-ribonucleotide + Diphosphate + ADP + Orthophosphate <=> Nicotinate + 5-Phospho-alpha-D-ribose 1-diphosphate + ATP + H2O + H+ (R01724, EC 6.3.4.21). Catalysed by nicotinate phosphoribosyltransferase: pncB (QWG60_02545), QWG60_03415.
  Nicotinate D-ribonucleotide => Nicotinate D-ribonucleoside. Nicotinate D-ribonucleotide + H2O <=> Nicotinate D-ribonucleoside + Orthophosphate (R03346, EC 3.1.3.5). Catalysed by 5'/3'-nucleotidase: surE (QWG60_03705).
  Nicotinate D-ribonucleoside <=> Nicotinate. Nicotinate D-ribonucleoside + Orthophosphate <=> Nicotinate + alpha-D-Ribose 1-phosphate + H+ (R02295, EC 2.4.2.1). Catalysed by purine-nucleoside phosphorylase: deoD (QWG60_05395).
  Deamino-NAD+ => Nicotinate D-ribonucleotide. Deamino-NAD+ + H2O <=> AMP + Nicotinate D-ribonucleotide (R03004, EC 3.6.1.22, 3.6.1.9). Catalysed by NAD+ diphosphatase: nudC (QWG60_08750); nucleoside triphosphate diphosphatase: mazG (QWG60_10470).
  Nicotinamide => Nicotinate. Nicotinamide + H2O <=> Nicotinate + Ammonia (R01268, EC 3.5.1.19). Catalysed by nicotinamidase/pyrazinamidase: QWG60_03420.
  NAD+ => Nicotinamide D-ribonucleotide. NAD+ + H2O <=> AMP + Nicotinamide D-ribonucleotide (R00103, EC 3.6.1.22, 3.6.1.9). Catalysed by NAD+ diphosphatase: nudC; nucleoside triphosphate diphosphatase: mazG.
  Nicotinamide D-ribonucleotide <=> NAD+. ATP + Nicotinamide D-ribonucleotide <=> Diphosphate + NAD+ (R00137, EC 2.7.7.1, 2.7.7.18). Catalysed by nicotinate-nucleotide adenylyltransferase: nadD; bifunctional NMN adenylyltransferase/nudix hydrolase: QWG60_08215.
  NAD+ => NADP+. ATP + NAD+ <=> ADP + NADP+ (R00104, EC 2.7.1.23). Catalysed by NAD+ kinase: QWG60_11975.
  NAD+ <=> NADP+. NADPH + NAD+ <=> NADP+ + NADH (R00112, EC 1.6.1.1). Catalysed by NAD(P) transhydrogenase: sthA (QWG60_07110).
  NAD+ => Nicotinamide. NAD+ + Histone N6-acetyl-L-lysine + H2O <=> Nicotinamide + Histone-L-lysine + O-Acetyl-ADP-ribose + H+ (R10633, EC 2.3.1.286). Catalysed by NAD-dependent protein deacetylase/lipoamidase: QWG60_02080.
  NAD+ => Nicotinamide. NAD+ + Protein N6-acetyl-L-lysine + H2O <=> Nicotinamide + Protein lysine + O-Acetyl-ADP-ribose + H+ (R10634, EC 2.3.1.286). Catalysed by NAD-dependent protein deacetylase/lipoamidase: QWG60_02080.
  NAD+ <=> NADP+. NADPH + NAD+ + H+ <=> NADP+ + NADH + H+ (R13176, EC 7.1.1.1). Catalysed by proton-translocating NAD(P)+ transhydrogenase subunit alpha: QWG60_12780; proton-translocating NAD(P)+ transhydrogenase subunit beta: QWG60_12775.
  Nicotinamide D-ribonucleotide => Nicotinate D-ribonucleotide. Nicotinamide D-ribonucleotide + H2O <=> Nicotinate D-ribonucleotide + Ammonia (R02322, EC 3.5.1.42). Catalysed by nicotinamide-nucleotide amidase: QWG60_14185.
  Nicotinamide D-ribonucleotide => Nicotinamide-beta-riboside. Nicotinamide D-ribonucleotide + H2O <=> Nicotinamide-beta-riboside + Orthophosphate (R02323, EC 3.1.3.5). Catalysed by 5'/3'-nucleotidase: surE.
  Nicotinamide-beta-riboside <=> Nicotinamide. Nicotinamide-beta-riboside + Orthophosphate <=> Nicotinamide + alpha-D-Ribose 1-phosphate (R02294, EC 2.4.2.1). Catalysed by purine-nucleoside phosphorylase: deoD.

Modules complete in this genome
  NAD biosynthesis, aspartate => quinolinate => NAD (M00115)
